Organism: Homo sapiens

Predicted complexes listed under this subunit:
- IFIT2, [this subunit] [hu.MAP2, hu.MAP3]

Subunit: PHACTR4